Target: A6K4S7
Organism: Rattus norvegicus (translated from human by orthology)
Evidence: text mining, prediction, high-throughput screens or automatic expansion of pathway diagrams; not curated as such by hand
Identifier: A6K4S7

Text-mined or predicted regulation:
- Cdk2 acts on A6K4S7 [NetworKIN; PMID 17570479]
- D4A5V8 acts on A6K4S7 [NetworKIN; PMID 17570479]
- A6K4S7 induces transcription of A6K4S7 [ExTRI, HOCOMOCO, JASPAR, ReMap, DoRothEA confidence C; PMID 16540471, 17239350]
- Tbp induces transcription of A6K4S7 [ExTRI; PMID 16540471]
- Usf2 induces transcription of A6K4S7 [ExTRI; PMID 17239350]
- Transcription factors without a cited paper, each regulates transcription of A6K4S7: A0A0G2K7Q3, A6HRJ3, A6HTZ6, A6IYS9, A6JL60, A6JMJ5, A6K2T4, A6KIC0, Bhlhe40, Bmal1, Etv1, Etv4, Fli1, Foxj2, Hbp1, Klf1, Klf5, Maz, Mxi1, Nfe2l2, Nrf1, Six5, Sp1, Sp4, Srebf1, Tfdp1, Tgif2, Thap1, Zhx2, Zkscan1, Znf740 [ReMap, DoRothEA confidence D]; A0A8I5ZMQ8, A6IHU9, Egr1, Fos, Foxa1, Hnf4a, Mitf, Spi1, Tfap2c [PAZAR, DoRothEA confidence D]; E2f4, Ets1 [PAZAR, ReMap, DoRothEA confidence B]; E2f6, Foxk1, Foxp2 [JASPAR, ReMap, DoRothEA confidence C]; Foxp1 [HOCOMOCO, PAZAR, DoRothEA confidence C]